Organism: Amaranthus hypochondriacus
Source: AhypochondriacusCyc enzyme list, placed on PMN pathways by enzyme name (computationally predicted pathway/genome database)

Reaction steps:
1. UDP-α-D-glucose + a 1,4-β-D-glucan => a 1,4-β-D-glucan + UDP (EC 2.4.1.168)
   no enzyme is linked to this step in the database
2. a 1,4-β-D-glucan + UDP-α-D-xylose => a GXGG xylogulcan + UDP (EC 2.4.2.39)
   enzyme: xyloglucan 6-xylosyltransferase, encoded by AH013613, AH022288, AH005716, AH017557, AH005015, AH011546, AH008364, AH003859, AH002853, AH003261, AH004345
3. a GXGG xylogulcan + 2 UDP-α-D-xylose => an XXXG xylogulcan + 2 UDP + 2 H+ (EC 2.4.2.39)
   enzyme: xyloglucan 6-xylosyltransferase, encoded by AH013613, AH022288, AH005716, AH017557, AH005015, AH011546, AH008364, AH003859, AH002853, AH003261, AH004345
4. UDP-α-D-galactose + an XXXG xylogulcan => an XXLG xylogulcan + UDP
   enzyme: xyloglucan galactosyltransferase, encoded by AH013696, AH012996, AH013638, AH018565, AH018631, AH022035, AH006525, AH006524, AH012997
5. UDP-α-D-galactose + an XXLG xylogulcan => an XLLG xylogulcan + UDP
   no enzyme is linked to this step in the database
6. GDP-β-L-fucose + an XLLG xylogulcan => an XLFG xylogulcan + GDP + H+ (EC 2.4.1)
   no enzyme is linked to this step in the database

Genes (20): AH013613, AH022288, AH005716, AH017557, AH005015, AH011546, AH008364, AH003859, AH002853, AH003261, AH004345, AH013696, AH012996, AH013638, AH018565, AH018631, AH022035, AH006525, AH006524, AH012997

Pathway name: xyloglucan biosynthesis

Identifier: PWY-5936
Pathway class: Polysaccharide Biosynthesis
Evidence in the reference record: experimental
References: PMID 17011813, 12837954, 12032363

Summary (from the reference record of this pathway):
General Background Xyloglucan is the major component of the hemicellulose in cell walls of dicotyledon type I and non-graminaceous monocotyledons plants. It also exists in some seeds of trees growing in the tropical zone. Xyloglucan interacts with cellulose microfibrils via hydrogen bonds to form a structural network that is assumed to play a key role in cell wall integrity. Cross-linking between the xyloglucan chains is a major factor in the stability of the resulting three-dimensional matrix. Xyloglucan has a backbone of β-1,4-linked glucose residues, most of which are substituted in C-6 by α-D-xylosyl residues [PMID 8252539]. Some of the xylosyl residues are further substituted by (1,2)-β-D-galactosyl residues, and some of the galactosyl residues are capped by (1,2)-α-L-fucose [PMID 12837954, 17011813]. A common terminology uses G for basic non-substituted glucosyl units within a xylosylglycan, X for glucose residues substituted by α-D-xylose, L for glucose residues substituted by α-D-xylose and β-D-galactose, and F for glucose residues substituted by α-D-xylose, β-D-galactose and α-L-fucose. Fucosyl residues are typically absent from seed xyloglucans but present on the xyloglucans in the vegatative portions of the same plant. Most xylosylglucans consist of repeating heptasaccharide XXXG units. The average molecular weight of xyloglucan is more than 50 000. About This Pathway The biosynthesis of xyloglucan is still not well understood. It is well established that xyloglucan is assembled within Golgi stacks and transported in Golgi-derived vesicles to the cell wall. The glucan synthase that is involved in xyloglucan synthesis is likely encoded by AT3G28180 gene, characterized from Nasturtium and Arabidopsis [PMID 17488821]. Three xyloglucan 6-xylosyltransferase enzymes that catalyze the transfer of xylose from UDP-α-D-xylose onto β(1,4)-linked glucan chains have been reported from Arabidopsis thaliana [PMID 12032363, 16982611, 18557833]. Two of the enzymes (AT3G62720 and AT4G02500) were shown to preferentially add one xylose to unsubstituted glucans at the second position from the non-reducing end. When using cellohexaose (GGGGGG), the preferred substrate, the enzymes produced mostly GGXGGG, with GGXXGG also formed after long incubations with a high substrate ratio [PMID 16982611]. While the activity of the third enzyme, AT1G74380, has not been well characterized, it has been shown that a mutant lacking it shows a reduced xyloglucan content [PMID 18557833]. A xyloglucan galactosyltransferase (AT2G20370) that attaches an α-L-D-galactose residue specifically to the third xylose residue within the XXXG core structure has been reported from Arabidopsis [PMID 12837954]. Other galactosyltransferases may be necessary for galactosylation of other opsitions [PMID 15020758]. Finally, the Arabidopsis xyloglucan α-1,2-fucosyltransferase (AT2G03220) that attaches an α-L-fucose residue to the third xylose residue within the XXXG core structure has been identified and characterized [PMID 11854459].
